Regulon: LOC104823709 targets
Species: Tarenaya hassleriana
Database: PlantRegMap
Product: transcription factor MYB86-like
Method: promoter scan with the factor's binding motif, no further support

Genes with the motif in their promoter (697):
LOC104817720, LOC104810094, LOC104826196, LOC104804675, LOC104806522, LOC104816801, LOC104813632, LOC104818696, LOC104822669, LOC104805944, LOC104817558, LOC104812010, LOC104816732, LOC104806071, LOC104809208, LOC104806632, LOC104801245, LOC104816978, LOC104813676, LOC104804596, LOC104824501, LOC104824363, LOC104815872, LOC104821132, LOC104816400,
LOC104803081, LOC104802113, LOC104823685, LOC104813357, LOC104803565, LOC104816994, LOC104818469, LOC104806652, LOC104827699, LOC104803971, LOC104819907, LOC104801415, LOC104824661, LOC104818166, LOC104823481, LOC104823471, LOC104817794, LOC104810670, LOC104811802, LOC104814495, LOC104799385, LOC104807063, LOC104808235, LOC104807886, LOC104821557,
LOC104808378, LOC104800864, LOC104820938, LOC104803763, LOC104826908, LOC104811598, LOC104802863, LOC104800829, LOC104824674, LOC104822314, LOC104823309, LOC104807118, LOC104815391, LOC104820276, LOC104801445, LOC104806295, LOC104805317, LOC104799229, LOC104826457, LOC104814963, LOC104812899, LOC104807638, LOC104801231, LOC104800727, LOC104802342,
LOC104826729, LOC104806543, LOC104826480, LOC104798974, LOC104800193, LOC104821475, LOC104817230, LOC104807125, LOC104802525, LOC104814637, LOC104827316, LOC104799639, LOC104813145, LOC104820087, LOC104809381, LOC104816146, LOC104801686, LOC104810319, LOC104811136, LOC104800973, LOC104801454, LOC104801213, LOC104798703, LOC104798553, LOC104825103,
LOC104819909, LOC104805326, LOC104817763, LOC104802127, LOC104808556, LOC104815286, LOC104824996, LOC104821590, LOC104801279, LOC104805662, LOC104815042, LOC104806325, LOC104812781, LOC104813985, LOC104808671, LOC104803251, LOC104806260, LOC104808592, LOC104811534, LOC104822402, LOC104799506, LOC104818141, LOC104820925, LOC104824605, LOC104802469,
LOC104819652, LOC104799263, LOC104802420, LOC104824590, LOC104826905, LOC104808882, LOC104819748, LOC104809040, LOC104809710, LOC104822938, LOC104811155, LOC104817942, LOC104801270, LOC104801093, LOC104808582, LOC104801339, LOC104819480, LOC104809878, LOC104801627, LOC104824477, LOC104822884, LOC104824366, LOC104803631, LOC104805185, LOC104798653,
LOC104818560, LOC104807929, LOC104801442, LOC104826861, LOC104800671, LOC104810075, LOC104822940, LOC104813246, LOC104802415, LOC104809353, LOC104807697, LOC104806638, LOC104817569, LOC104798518, LOC104815479, LOC104816364, LOC104820842, LOC104825931, LOC104800989, LOC104816876, LOC104812303, LOC104798459, LOC104804617, LOC104815574, LOC104818116,
LOC104803250, LOC104822552, LOC104808212, LOC104811229, LOC104804857, LOC104808185, LOC104821648, LOC104825065, LOC104817678, LOC104808512, LOC104814089, LOC104826721, LOC104800349, LOC104823407, LOC104826329, LOC104799379, LOC104802339, LOC104808311, LOC104798404, LOC104827761, LOC104804486, LOC104804536, LOC104806191, LOC104814414, LOC104800781,
LOC104825592, LOC104824887, LOC104807836, LOC104809060, LOC104820030, LOC104821347, LOC104822097, LOC104826318, LOC104827640, LOC104811139, LOC104819203, LOC104821785, LOC104826090, LOC104818721, LOC104814698, LOC104808905, LOC104811637, LOC104805054, LOC104800046, LOC104823060, LOC104819864, LOC104822223, LOC104800556, LOC104818699, LOC104800868,
LOC104804066, LOC104817242, LOC104805383, LOC104814110, LOC104814190, LOC104825531, LOC104825656, LOC104804091, LOC104807321, LOC104818755, LOC104803248, LOC104807394, LOC104827630, LOC104804442, LOC104824899, LOC104804229, LOC104811297, LOC104804087, LOC104826414, LOC104810097, LOC104826242, LOC104803032, LOC104802890, LOC104825030, LOC104806169,
LOC104805186, LOC104824857, LOC104822470, LOC104823531, LOC104813774, LOC104803919, LOC104803233, LOC104809648, LOC104823511, LOC104804439, LOC104801590, LOC104822842, LOC104813548, LOC104821334, LOC104814659, LOC104821232, LOC104818658, LOC104804273, LOC104805648, LOC104802687, LOC104806768, LOC104813919, LOC104798681, LOC104821117, LOC104811927,
LOC104804934, LOC104800331, LOC104811644, LOC104812673, LOC104809904, LOC104813390, LOC104812875, LOC104815809, LOC104820257, LOC104822730, LOC104800223, LOC104814943, LOC104823442, LOC104826683, LOC104816290, LOC104820969, LOC104814333, TRNAQ-UUG, LOC104823577, LOC104810629, LOC104816962, LOC104815186, LOC104810177, LOC104822955, LOC104811137,
LOC104818729, LOC104815599, LOC104799392, LOC104818809, LOC104806271, LOC104807145, LOC104826603, LOC104809177, LOC104824657, LOC104806648, LOC104803047, LOC104815189, LOC104817095, LOC104804544, LOC104804701, LOC104817145, LOC104815204, LOC104824456, LOC104822161, LOC104823993, LOC104808912, LOC104803969, LOC104813235, LOC104825989, LOC104807627,
LOC104803985, LOC104818154, LOC104812489, LOC104816365, LOC104811655, LOC104818492, LOC104824391, LOC104811054, LOC104801320, LOC104798980, LOC104815268, LOC104803071, LOC104811435, LOC104814053, LOC104808217, LOC104822555, LOC104807494, LOC104814942, LOC104819074, LOC104806486, LOC104824744, LOC104801384, LOC104801572, LOC104820031, LOC104800834,
LOC104803415, LOC104807839, LOC104798478, LOC104804951, LOC104822103, LOC104824377, LOC104806676, LOC104806457, LOC104813059, LOC104825882, LOC104822861, LOC104824195, LOC104807973, LOC104798525, LOC104809088, LOC104800332, LOC104801252, LOC104816925, LOC104813526, LOC104814993, LOC104806272, LOC104817961, LOC104821872, LOC104817181, LOC104799129,
LOC104808656, LOC104824545, LOC104811971, LOC104807595, LOC104801463, LOC104818585, LOC104812454, LOC104810166, LOC104825604, LOC104800905, LOC104807930, LOC104813353, LOC104824197, LOC104810066, LOC104804815, LOC104811769, LOC104824413, LOC104806714, LOC104825417, LOC104820584, LOC104808583, LOC104822709, LOC104808694, LOC104821443, LOC104810192,
LOC104813832, LOC104807762, LOC104826951, LOC104816500, LOC104806123, LOC104802692, LOC104824750, LOC104800201, LOC104818814, LOC104822743, LOC104824683, LOC104802402, LOC104811123, LOC104826392, LOC104803550, LOC104827546, LOC104799854, LOC104819521, LOC104806875, LOC104812390, LOC104825232, LOC104819505, LOC104821362, LOC104824096, LOC104801653,
LOC104817489, LOC104819013, LOC104820230, LOC104799606, LOC104814503, LOC104826239, LOC104817650, LOC104827596, LOC104800637, LOC104813111, LOC104815868, LOC104815240, LOC104808878, LOC104827705, LOC104807239, LOC104809145, LOC104814965, LOC104819114, LOC104826201, LOC104819510, LOC104824644, LOC104802569, LOC104814323, LOC104803936, LOC104818367,
LOC104827071, LOC104820968, LOC104806142, LOC104820567, LOC104806647, LOC104827366, LOC104824958, LOC104798845, LOC104805458, LOC104812871, LOC104799725, LOC104802853, LOC104804238, LOC104815395, LOC104814340, LOC104803325, LOC104823162, LOC104801660, LOC104816915, LOC104798851, LOC104804148, LOC104819353, LOC104815819, LOC104814241, LOC104800572,
LOC104822155, LOC104814415, LOC104812231, LOC104812783, LOC104808715, LOC104813525, LOC104801778, LOC104824720, LOC104809818, LOC104812768, LOC104824870, LOC104811053, LOC104807833, LOC104825557, LOC104800417, LOC104818132, LOC104820290, LOC104819766, LOC104819113, LOC104813185, LOC104817775, LOC104808476, LOC104817559, LOC104818006, LOC104804151,
LOC104807777, LOC104823937, LOC104801606, LOC104821921, LOC104809010, LOC104801478, LOC104804478, LOC104811625, LOC104805551, LOC104802409, LOC104813196, LOC104812872, LOC104816726, LOC104800866, LOC104825418, LOC104821057, LOC104815974, LOC104823308, LOC104803982, LOC104801319, LOC104804100, LOC104826198, LOC104825928, LOC104814009, LOC104802192,
LOC104807789, LOC104812321, TRNAR-UCG, LOC104811135, LOC104817406, LOC104804533, LOC104803535, LOC104824485, LOC104826881, LOC104817258, LOC104819955, LOC104826444, LOC104807418, LOC104804049, LOC104802492, LOC104820155, LOC104798499, LOC104820336, LOC104814896, LOC104816883, LOC104821104, LOC104816538, LOC104820867, LOC104819352, LOC104803882,
LOC104814639, LOC104825343, LOC104798594, LOC104800832, LOC104815312, LOC104824898, LOC104800789, LOC104812638, LOC104806747, LOC104825545, LOC104808473, LOC104826365, LOC104824412, LOC104810565, LOC104814898, LOC104800354, LOC104820915, LOC104826879, LOC104821465, LOC104815219, LOC104798999, LOC104819749, LOC104805665, LOC104821844, LOC104808785,
LOC104802109, LOC104799800, LOC104823581, LOC104821943, LOC104826843, LOC104805566, LOC104823487, LOC104827734, LOC104816532, LOC104806666, LOC104800672, LOC104808951, LOC104803553, LOC104811790, LOC104803548, LOC104806659, LOC104819140, LOC104827292, LOC104816929, LOC104806790, LOC104804342, LOC104812540, LOC104800477, LOC104811523, LOC104807142,
LOC104800702, LOC104800323, LOC104816667, LOC104808525, LOC104811660, LOC104821216, LOC104820500, LOC104802453, LOC104822355, LOC104823398, LOC104821157, LOC104823456, LOC104806428, LOC104810354, LOC104820937, LOC104805260, LOC104805795, LOC104801759, LOC104819193, LOC104805938, LOC104807712, LOC104805343, LOC104808884, LOC104817399, LOC104807393,
LOC104824488, LOC104803025, LOC104811694, LOC104819228, LOC104806561, LOC104817531, LOC104820869, LOC104817032, LOC104802110, LOC104809522, LOC104811320, LOC104806870, LOC104808808, LOC104801460, LOC104799194, LOC104802164, LOC104821291, LOC104807927, LOC104817536, LOC104822055, LOC104818505, LOC104798923, LOC104808533, LOC104805740, LOC104827737,
LOC104827172, LOC104818233, LOC104807312, LOC104818521, LOC104820172, LOC104817442, LOC104811662, LOC104820489, LOC104804738, LOC104808818, LOC104815764, LOC104800177, LOC104814864, LOC104800729, LOC104824312, LOC104822181, LOC104804849, LOC104827443, LOC104806044, LOC104821914, LOC104800031, LOC104812090, LOC104826443, LOC104817798, LOC104814409,
LOC104816366, LOC104800988, LOC104812642, LOC104804587, LOC104822467, LOC104803620, LOC104817812, LOC104815491, LOC104817555, LOC104820344, LOC104807853, LOC104810588, LOC104822762, LOC104814848, LOC104826923, LOC104822174, LOC104822724, LOC104813194, LOC104824110, LOC104808398, LOC104819546, LOC104819861
